L-proline degradation into L-glutamate in Monascus purpureus

Class: Amino-acid degradation. Proteins placed by automatic annotation (unreviewed entries).

Sub-pathway: L-glutamate from L-proline
Step 2 of 2: L-glutamate gamma-semialdehyde dehydrogenase (EC 1.2.1.88). Genes: PUT2 (MPDQ_004244, A0A507R2T3), ALDH4A1 (MPDQ_000154, A0A507R928)
  L-glutamate 5-semialdehyde + NAD(+) + H2O = L-glutamate + NADH + 2 H(+) [RHEA:30235]
